Bacterial chemotaxis - Aggregatibacter segnis
KEGG pathway aseg02030
Organism: Aggregatibacter segnis (Prokaryotes > Bacteria > other Gammaproteobacteria > Aggregatibacter)
Derived from the reference map by orthology, which does not show that the pathway is active here.
Class: Cellular Processes > Cell motility

Chemotaxis is the process by which cells sense chemical gradients in their environment and then move towards more favorable conditions. In chemotaxis, events at the receptors control autophosphorylation of the CheA histidine kinase, and the phosphohistidine is the substrate for the response regulator CheY, which catalyzes the transfer of the phosphoryl group to a conserved aspartate. The resulting CheY-P can interact with the switch mechanism in the motor. This interaction causes a change in behavior, such as in direction or speed of rotation of flagella.

Interactions and regulation (reference wiring, genes placed by orthology):
Key: -> activation, -| inhibition, => induced expression, =| repressed expression, --- binding, -+- dissociation, ..> indirect effect, -/- lost interaction, ... state change.
D-Galactose -> mglB

Genes:
mglB (NCTC10977_01034): D-galactose/D-glucose-binding protein [K10540]
